Organism: Peptacetobacter hominis. Proteins placed by automatic annotation (unreviewed entries).

Sub-pathway: D-alanine from L-alanine
Step 1 of 1: alanine racemase (EC 5.1.1.1). Genes: alr (EXD82_01255, A0A544QXG0)
  L-alanine = D-alanine [RHEA:20249]

Pathway: D-alanine biosynthesis (amino-acid biosynthesis) in Peptacetobacter hominis.
